phaeogem Pleurocladia lacustris: Arg/N-end rule pathway (eukaryotic)
Organism: Pleurocladia lacustris
14 reactions and 19 genes.

- an N-terminal-L-methionyl-L-asparaginyl-[protein] + acetyl-CoA => an N-terminal-Nα-acetyl-L-methionyl-L-asparaginyl-[protein] + coenzyme A + H+ in the cytosol. RXN-17850, encoded by P_lacustris_contig99_16192_1.
- an N-terminal-Nα-acetyl-L-methionyl-L-asparaginyl-[protein] + H2O => an N-terminal L-asparaginyl-[protein] + N-acetyl-L-methionine in the cytosol. RXN-17892, encoded by P_lacustris_contig69_13494_1.
- an N-terminal L-asparaginyl-[protein] + H2O => an N-terminal L-aspartyl-[protein] + ammonium in the cytosol. RXN-17849, encoded by P_lacustris_contig259_7768_1.
- an L-arginyl-[tRNAArg] + an N-terminal L-aspartyl-[protein] => a tRNAArg + an N-terminal L-arginiyl-L-aspartyl-[protein] + H+ in the cytosol. RXN-17889, encoded by P_lacustris_contig1266_1930_1.
- an N-terminal-L-methionyl-L-glutaminyl-[protein] + acetyl-CoA => an N-terminal Nα-acetyl-L-methionyl-L-glutaminyl-[protein] + coenzyme A + H+ in the cytosol. RXN-17851, encoded by P_lacustris_contig99_16192_1.
- an N-terminal Nα-acetyl-L-methionyl-L-glutaminyl-[protein] + H2O => an N-terminal L-glutaminyl-[protein] + N-acetyl-L-methionine in the cytosol. RXN-17893, encoded by P_lacustris_contig69_13494_1.
- an N-terminal L-glutaminyl-[protein] + H2O => an N-terminal L-glutamyl-[protein] + ammonium in the cytosol. RXN-17879, encoded by (P_lacustris_contig653_13123_1) or (P_lacustris_contig246_7391_1).
- an L-arginyl-[tRNAArg] + an N-terminal L-glutamyl-[protein] => a tRNAArg + an N-terminal L-arginiyl-L-glutamyl-[protein] + H+ in the cytosol. RXN-17888, encoded by P_lacustris_contig1266_1930_1.
- an N-terminal-L-methionyl-L-cysteinyl-[protein] + H2O => an N-terminal L-cysteinyl-[protein] + L-methionine in the cytosol. RXN-17874, encoded by (P_lacustris_contig136_2546_1) or (P_lacustris_contig547_11900_1) or (P_lacustris_contig47_10951_1) or (P_lacustris_contig600_12545_1) or (P_lacustris_contig162_4011_1) or (P_lacustris_contig238_7140_1) or (P_lacustris_contig133_2347_1) or (P_lacustris_contig2351_7046_1 and P_lacustris_contig1981_5624_1) or (P_lacustris_contig668_13268_1) or (P_lacustris_contig136_2549_1) or (P_lacustris_contig1981_5624_1) or (P_lacustris_contig136_2549_1 and P_lacustris_contig136_2546_1) or (P_lacustris_contig138_2677_1) or (P_lacustris_contig133_2347_1 and P_lacustris_contig493_11228_1).
- an N-terminal L-cysteinyl-[protein] + hydrogen peroxide => an N-terminal 3-sulfeno-L-alanyl-[protein] + H2O in the cytosol. RXN-17881, no gene assigned.
- an N-terminal 3-sulfeno-L-alanyl-[protein] + hydrogen peroxide => an N-terminal 3-sulfino-L-alanyl-[protein] + H2O in the cytosol. RXN-17882, no gene assigned.
- an N-terminal 3-sulfino-L-alanyl-[protein] + hydrogen peroxide => an N-terminal 3-sulfo-L-alanyl-[protein] + H2O + H+ in the cytosol. RXN-17883, no gene assigned.
- an L-arginyl-[tRNAArg] + an N-terminal 3-sulfo-L-alanyl-[protein] => a tRNAArg + an N-terminal L-arginiyl-3-sulfo-L-alanyl-[protein] + H+ in the cytosol. RXN-17891, encoded by P_lacustris_contig1266_1930_1.
- an L-arginyl-[tRNAArg] + an N-terminal 3-sulfino-L-alanyl-[protein] => a tRNAArg + an N-terminal L-arginiyl-3-sulfino-L-alanyl-[protein] + H+ in the cytosol. RXN-17890, encoded by P_lacustris_contig1266_1930_1.